Menaquinone biosynthesis in Polynucleobacter meluiroseus

Class: Quinol/quinone metabolism. Proteins placed by automatic annotation (unreviewed entries).

Sub-pathway: menaquinol from 1,4-dihydroxy-2-naphthoate
Step 2 of 2: demethylmenaquinone methyltransferase (EC 2.1.1.163); 2-methoxy-6-polyprenyl-1,4-benzoquinol methylase (EC 2.1.1.201). Genes: ubiE (SAMN06295945_0174, A0A240DY22)
  a 2-demethylmenaquinol + S-adenosyl-L-methionine = a menaquinol + S-adenosyl-L-homocysteine + H(+) [RHEA:42640]
  a 2-methoxy-6-(all-trans-polyprenyl)benzene-1,4-diol + S-adenosyl-L-methionine = a 5-methoxy-2-methyl-3-(all-trans-polyprenyl)benzene-1,4-diol + S-adenosyl-L-homocysteine + H(+) [RHEA:28286]
